KBase model GCF_000253055.1: Pyrimidine metabolism
Organism: Thermoproteus tenax Kra 1
33 reactions and 22 genes.
The model file names no subsystems; reactions are grouped by the subsystem or pathway that their identifiers have in BiGG, VMH, KEGG or MetaCyc, so a group may be only a fragment of its pathway.

1. ATP:CMP phosphotransferase, EC 2.7.4.14, 2.7.4.25
   ATP + CMP + H+ <=> ADP + CDP  (cytosol)
   Genes: cmk

2. ATP:CDP phosphotransferase, EC 2.7.4.6
   ATP + CDP <=> ADP + CTP  (cytosol)
   Genes: TTX_RS02745

3. 2'-Deoxyuridine 5'-triphosphate:oxydized-thioredoxin 2'-oxidoreductase, EC 1.17.4.2
   CTP + trdrd => H2O + dCTP + trdox  (cytosol)
   Genes: TTX_RS05665

4. ATP:dCDP phosphotransferase, EC 2.7.4.6
   ATP + dCDP <=> ADP + dCTP  (cytosol)
   Genes: TTX_RS02745

5. dCTP aminohydrolase, EC 3.5.4.13
   H2O + H+ + dCTP => NH3 + dUTP  (cytosol)
   Genes: dcd

6. ATP:dUDP phosphotransferase, EC 2.7.4.6
   ATP + dUDP <=> ADP + dUTP  (cytosol)
   Genes: TTX_RS02745

7. NADPH:oxidized-thioredoxin oxidoreductase, EC 1.6.4.5, 1.8.1.9
   NADPH + H+ + trdox <=> NADP + trdrd  (cytosol)
   Genes: TTX_RS07180

8. 2'-Deoxyuridine 5'-triphosphate:oxydized-thioredoxin 2'-oxidoreductase, EC 1.17.4.2
   UTP + trdrd => H2O + dUTP + trdox  (cytosol)
   Genes: TTX_RS05665

9. UTP:ammonia ligase(ADP-forming), EC 6.3.4.2
   ATP + NH3 + UTP <=> ADP + Phosphate + CTP + 2 H+  (cytosol)
   Genes: TTX_RS08770

10. CTP aminohydrolase, EC 3.5.4.13
   H2O + CTP + H+ => NH3 + UTP  (cytosol)
   Genes: dcd

11. UTP:L-glutamine amido-ligase (ADP-forming), EC 6.3.4.2
   H2O + ATP + L-Glutamine + UTP => ADP + Phosphate + L-Glutamate + CTP + 2 H+  (cytosol)
   Genes: TTX_RS08770

12. ATP:UDP phosphotransferase, EC 2.7.4.6
   ATP + UDP <=> ADP + UTP  (cytosol)
   Genes: TTX_RS02745

13. ATP:dCMP phosphotransferase, EC 2.7.4.14, 2.7.4.25
   ATP + H+ + dCMP <=> ADP + dCDP  (cytosol)
   Genes: cmk

14. (S)-Dihydroorotate amidohydrolase, EC 3.5.2.3
   H2O + S-Dihydroorotate <=> H+ + N-Carbamoyl-L-aspartate  (cytosol)
   Genes: TTX_RS09410

15. ITP:cytidine 5'-phosphotransferase, EC 2.7.1.48
   ITP + Cytidine <=> CMP + H+ + IDP  (cytosol)
   Genes: cmk

16. P1,P4-bis(5'-uridyl)-tetraphosphate uridylohydrolase, EC 3.6.1.17
   H2O + UppppU => UTP + H+ + UMP  (cytosol)
   Genes: TTX_RS00475

17. UMP:diphosphate phospho-alpha-D-ribosyltransferase, EC 2.4.2.9
   PPi + H+ + UMP <=> Uracil + PRPP  (cytosol)
   Genes: upp

18. uracil hydro-lyase (adding D-ribose 5-phosphate;pseudouridine-5'-phosphate-forming), EC 3.2.-.-, 4.2.1.70
   Uracil + ribose-5-phosphate => H2O + Pseudouridine 5'-phosphate  (cytosol)
   Genes: TTX_RS00405

19. Uridine:phosphate alpha-D-ribosyltransferase, EC 2.4.2.2, 2.4.2.3
   Phosphate + Uridine <=> Uracil + Ribose 1-phosphate  (cytosol)
   Genes: udp

20. deoxyuridine:orthophosphate 2-deoxy-D-ribosyltransferase, EC 2.4.2.1, 2.4.2.23, 2.4.2.3
   Phosphate + Deoxyuridine <=> Uracil + deoxyribose-1-phosphate  (cytosol)
   Genes: TTX_RS05035

21. Orotidine-5'-phosphate:diphosphate phospho-alpha-D-ribosyl-transferase, EC 2.4.2.10
   PRPP + Orotate => PPi + H+ + Orotidylic acid  (cytosol)
   Genes: pyrE

22. orotidine-5'-phosphate carboxy-lyase (UMP-forming), EC 4.1.1.23
   H+ + Orotidylic acid => CO2 + UMP  (cytosol)
   Genes: TTX_RS03840

23. ATP:UMP phosphotransferase, EC 2.7.4.14, 2.7.4.22, 2.7.4.4
   ATP + H+ + UMP => ADP + UDP  (cytosol)

24. hydrogen-carbonate:L-glutamine amido-ligase (ADP-forming, carbamate-phosphorylating), EC 6.3.5.5
   H2O + 2 ATP + L-Glutamine + H2CO3 => 2 ADP + Phosphate + L-Glutamate + 2 H+ + Carbamoylphosphate  (cytosol)
   Genes: carB and carA

25. Carbamoyl-phosphate:L-aspartate carbamoyltransferase, EC 2.1.3.2
   L-Aspartate + Carbamoylphosphate => Phosphate + H+ + N-Carbamoyl-L-aspartate  (cytosol)
   Genes: pyrB or pyrI

26. ATP:thymidine 5'-phosphotransferase, EC 2.7.1.21
   ATP + Thymidine <=> ADP + H+ + dTMP  (cytosol)
   Genes: TTX_RS01775

27. ATP:dTMP phosphotransferase, EC 2.7.4.12, 2.7.4.13, 2.7.4.9
   ATP + H+ + dTMP <=> ADP + dTDP  (cytosol)
   Genes: tmk

28. ATP:dTDP phosphotransferase, EC 2.7.4.6
   ATP + dTDP <=> ADP + TTP  (cytosol)
   Genes: TTX_RS02745

29. Deoxycytidine aminohydrolase, EC 3.5.4.14, 3.5.4.5
   H2O + H+ + Deoxycytidine => NH3 + Deoxyuridine  (cytosol)
   Genes: TTX_RS09210

30. ATP:deoxyuridine 5'-phosphotransferase, EC 2.7.1.21
   ATP + Deoxyuridine <=> ADP + H+ + dUMP  (cytosol)
   Genes: TTX_RS01775

31. 2'-Deoxyuridine 5'-monophosphate phosphohydrolase, EC 3.1.3.5
   H2O + dUMP => Phosphate + Deoxyuridine  (cytosol)
   Genes: surE and surE

32. 5,10-Methylenetetrahydrofolate:dUMP C-methyltransferase, EC 2.1.1.45
   5-10-Methylenetetrahydrofolate + dUMP => dTMP + Dihydrofolate  (cytosol)

33. Cytidine aminohydrolase, EC 3.5.4.5
   H2O + H+ + Cytidine => NH3 + Uridine  (cytosol)
   Genes: TTX_RS09210